Organism: Neiella litorisoli. Proteins placed by automatic annotation (unreviewed entries).

Sub-pathway: menaquinol from 1,4-dihydroxy-2-naphthoate
Step 1 of 2: 1,4-dihydroxy-2-naphthoate polyprenyltransferase (EC 2.5.1.74). Genes: menA (IC617_04020, A0A8J6QII0)
  an all-trans-polyprenyl diphosphate + 1,4-dihydroxy-2-naphthoate + H(+) = a 2-demethylmenaquinol + CO2 + diphosphate [RHEA:26478]
Step 2 of 2: demethylmenaquinone methyltransferase (EC 2.1.1.163); 2-methoxy-6-polyprenyl-1,4-benzoquinol methylase (EC 2.1.1.201). Genes: ubiE (IC617_01120, A0A8J6UKZ2)
  a 2-demethylmenaquinol + S-adenosyl-L-methionine = a menaquinol + S-adenosyl-L-homocysteine + H(+) [RHEA:42640]
  a 2-methoxy-6-(all-trans-polyprenyl)benzene-1,4-diol + S-adenosyl-L-methionine = a 5-methoxy-2-methyl-3-(all-trans-polyprenyl)benzene-1,4-diol + S-adenosyl-L-homocysteine + H(+) [RHEA:28286]

Not placed at a step:
Member: isochorismate synthase (EC 5.4.4.2). Genes: menF (IC617_18100, A0A8J6QL04)
  chorismate = isochorismate [RHEA:18985]
Member: 2-succinyl-5-enolpyruvyl-6-hydroxy-3-cyclohexene-1-carboxylic-acid synthase (EC 2.2.1.9). Genes: menD (IC617_18105, A0A8J6QL64)
  isochorismate + 2-oxoglutarate + H(+) = 5-enolpyruvoyl-6-hydroxy-2-succinyl-cyclohex-3-ene-1-carboxylate + CO2 [RHEA:25593]
Member: 1,4-dihydroxy-2-naphthoyl-CoA synthase (EC 4.1.3.36). Genes: menB (IC617_18115, A0A8J6QNK8)
  2-succinylbenzoyl-CoA + H(+) = 1,4-dihydroxy-2-naphthoyl-CoA + H2O [RHEA:26562]

Pathway: menaquinone biosynthesis (quinol/quinone metabolism) in Neiella litorisoli.
